MapMan bin: Cellular respiration > oxidative phosphorylation > cytochrome c > CCM cytochrome c maturation system (system I)
Species: Oryza sativa ssp. indica
Database: MapMan bin assignment (PLAZA 5.0)
Identifier: 2.4.4.2
Parent bin: Cellular respiration > oxidative phosphorylation > cytochrome c
Child terms with annotated genes: Cellular respiration > oxidative phosphorylation > cytochrome c > CCM cytochrome c maturation system (system I) > CcmABC complex (5); Cellular respiration > oxidative phosphorylation > cytochrome c > CCM cytochrome c maturation system (system I) > apocytochrome-heme assembly complex (3)

Cellular respiration > oxidative phosphorylation > cytochrome c > CCM cytochrome c maturation system (system I) > CcmABC complex (5):
OsR498G0022197400.01 OsR498G0022225300.01 OsR498G0022232900.01 OsR498G0611890500.01 OsR498G0409321000.01

Cellular respiration > oxidative phosphorylation > cytochrome c > CCM cytochrome c maturation system (system I) > apocytochrome-heme assembly complex (3):
OsR498G0022218200.01, OsR498G0203402100.01, OsR498G0611895500.01
